Fatty acid elongation (even-chain) in Haemonchus contortus
Subsystem of Haecon_GEMv09 (haecon-GEM), a genome-scale metabolic model of Haemonchus contortus. It holds 21 reactions and 5 genes.

- H+ + malonyl-CoA + palmitoyl-CoA → 3-oxooctadecanoyl-CoA + CO2 + CoA in the cytosol. MAR02190 (EC 2.3.1.199), encoded by V3C99_007688.
- 3-oxooctadecanoyl-CoA + H+ + NADPH → 3-hydroxyoctadecanoyl-CoA + NADP+ in the cytosol. 3-hydroxyoctadecanoyl-CoA:NADP+ oxidoreductase (EC 1.1.1.330), encoded by V3C99_001435.
- 3-hydroxyoctadecanoyl-CoA → (2E)-octadecenoyl-CoA + H2O in the cytosol. MAR02193 (EC 4.2.1.134), encoded by V3C99_009505 or V3C99_017723.
- (2E)-octadecenoyl-CoA + H+ + NADPH → NADP+ + stearoyl-CoA in the cytosol. octadecanoyl-CoA:NADP+ trans-2-oxidoreductase (EC 1.3.1.93), encoded by V3C99_012046.
- H+ + malonyl-CoA + stearoyl-CoA → 3-oxoeicosanoyl-CoA + CO2 + CoA in the cytosol. MAR02201 (EC 2.3.1.199), encoded by V3C99_007688.
- 3-oxoeicosanoyl-CoA + H+ + NADPH → 3-hydroxyeicosanoyl-CoA + NADP+ in the cytosol. MAR02202 (EC 1.1.1.330), encoded by V3C99_001435.
- 3-hydroxyeicosanoyl-CoA → (2E)-eicosenoyl-CoA + H2O in the cytosol. MAR02203 (EC 4.2.1.134), encoded by V3C99_009505 or V3C99_017723.
- (2E)-eicosenoyl-CoA + H+ + NADPH → eicosanoyl-CoA + NADP+ in the cytosol. MAR02204 (EC 1.3.1.93), encoded by V3C99_012046.
- eicosanoyl-CoA + H+ + malonyl-CoA → 3-oxodocosanoyl-CoA + CO2 + CoA in the cytosol. MAR02205 (EC 2.3.1.199), encoded by V3C99_007688.
- 3-oxodocosanoyl-CoA + H+ + NADPH → 3-hydroxydocosanoyl-CoA + NADP+ in the cytosol. MAR02208 (EC 1.1.1.330), encoded by V3C99_001435.
- 3-hydroxydocosanoyl-CoA → (2E)-docosenoyl-CoA + H2O in the cytosol. MAR02209 (EC 4.2.1.134), encoded by V3C99_009505 or V3C99_017723.
- (2E)-docosenoyl-CoA + H+ + NADPH → docosanoyl-CoA + NADP+ in the cytosol. MAR02210 (EC 1.3.1.93), encoded by V3C99_012046.
- docosanoyl-CoA + H+ + malonyl-CoA → 3-oxotetracosanoyl-CoA + CO2 + CoA in the cytosol. MAR02211 (EC 2.3.1.199), encoded by V3C99_007688.
- 3-oxotetracosanoyl-CoA + H+ + NADPH → 3-hydroxytetracosanoyl-CoA + NADP+ in the cytosol. MAR02212 (EC 1.1.1.330), encoded by V3C99_001435.
- 3-hydroxytetracosanoyl-CoA → (2E)-tetracosenoyl-CoA + H2O in the cytosol. MAR02213 (EC 4.2.1.134), encoded by V3C99_009505 or V3C99_017723.
- (2E)-tetracosenoyl-CoA + H+ + NADPH → NADP+ + tetracosanoyl-CoA in the cytosol. MAR02214 (EC 1.3.1.93), encoded by V3C99_012046.
- H+ + malonyl-CoA + tetracosanoyl-CoA → 3-oxohexacosanoyl-CoA + CO2 + CoA in the cytosol. MAR02215 (EC 2.3.1.199), encoded by V3C99_007688.
- 3-oxohexacosanoyl-CoA + H+ + NADPH → 3-hydroxyhexacosanoyl-CoA + NADP+ in the cytosol. MAR02217 (EC 1.1.1.330), encoded by V3C99_001435.
- 3-hydroxyhexacosanoyl-CoA → (2E)-hexacosenoyl-CoA + H2O in the cytosol. MAR02218 (EC 4.2.1.134), encoded by V3C99_009505 or V3C99_017723.
- (2E)-hexacosenoyl-CoA + H+ + NADPH → hexacosanoyl-CoA + NADP+ in the cytosol. MAR02219 (EC 1.3.1.93), encoded by V3C99_012046.
- 9 H+ + 3 malonyl-CoA + 6 NADPH + stearoyl-CoA → 3 CO2 + 3 CoA + 3 H2O + 6 NADP+ + lignocericylCoA in the cytosol. MAR15087, encoded by V3C99_001435 and V3C99_012046 and V3C99_017723.

Genes: V3C99_007688, V3C99_001435, V3C99_009505, V3C99_017723, V3C99_012046